# DNA damage response > homologous recombination repair (HR) > DNA resection MRE11-RAD50-NBS1 (MRN) complex > component NBS1

Organism: Tripterygium wilfordii
Source: MapMan bin assignment (PLAZA 5.0)

Genes assigned to this bin (1):
- TWI77G0885

Identifier: 14.3.3.3
Parent bin: DNA damage response > homologous recombination repair (HR) > DNA resection MRE11-RAD50-NBS1 (MRN) complex
